One subsystem of AGORA2 Rhodococcus equi 103S, a genome-scale metabolic model of Rhodococcus equi 103S, version 2.01: 4 reactions and 3 genes.

1. biphenyl,NADH:oxygen oxidoreductase (2,3-hydroxylating)
   H+ + NADPH + O2 + Phenylbenzene → cis-2,3-Dihydro-2,3-dihydroxybiphenyl + NADP+  (cytosol)
   Genes: WP_005516964.1 or WP_013417523.1

2. Biphenyl-2,3-diol:oxygen 1,2-oxidoreductase (decyclizing)
   Biphenyl-2,3-diol + O2 ⇌ 2,6-Dioxo-6-phenylhexa-3-enoate + H+  (cytosol)
   Genes: REQ_RS04380

3. biphenyl,NADH:oxygen oxidoreductase (2,3-hydroxylating)
   4-Monochloro-biphenyl + H+ + NADH + O2 → cis-2,3-Dihydro-2,3-dihydroxy-4-chlorobiphenyl + NAD+  (cytosol)
   Genes: WP_005516964.1 or WP_013417523.1

4. biphenyl,NADH2:oxygen oxidoreductase (2,3-hydroxylating)
   H+ + NADH + O2 + Phenylbenzene → cis-2,3-Dihydro-2,3-dihydroxybiphenyl + NAD+  (cytosol)
   Genes: WP_013417523.1 or WP_005516964.1

Genes: WP_005516964.1, WP_013417523.1, REQ_RS04380

Subsystem: Dioxin degradation